Pathway: Ascorbate and aldarate metabolism - Affinirhizobium gouqiense SSA5.23
KEGG pathway agou00053
Organism: Affinirhizobium gouqiense SSA5.23
Derived from the reference map by orthology, which does not show that the pathway is active here.
Only part of this genome's gene assignments is listed here.
Class: Metabolism > Carbohydrate metabolism

Reactions
  5-Dehydro-4-deoxy-D-glucarate <=> 2,5-Dioxopentanoate. 5-Dehydro-4-deoxy-D-glucarate <=> 2,5-Dioxopentanoate + H2O + CO2 (R02279, EC 4.2.1.41). Catalysed by 5-dehydro-4-deoxyglucarate dehydratase: kdgD (QTJ18_20940).
